galactolipid biosynthesis I

Organism: Cicer arietinum ICC4958
Source: Carietinum_icc4958Cyc enzyme list, placed on PMN pathways by enzyme name (computationally predicted pathway/genome database)

Identifier: PWY-401
Synonyms: galactosylglyceride biosynthesis I; glycosylglyceride biosynthesis
Pathway class: Glycolipid Biosynthesis
Evidence in the reference record: computational

Summary (from the reference record of this pathway):
General Info Phosphoglycerides (phospholipids) are major membrane lipids found in nature which have phosphate as their hydrophilic heads. In contrast, the plant plastid (including chloroplast) membrane only has phosphoglycerides as a minor constituent. Instead, glycosylglycerides (glycolipids) are the main membrane lipids, which have sugars as their hydrophilic heads. There are three important glycosylglycerides: monogalactosyldiacylglycerol (MGDG), digalactosyldiacylglycerol (DGDG), and sulfoquinovosyldiacylglycerol (SQDG, see sulfolipid biosynthesis). Both MGDG and DGDG have galactose as the sugar group and are also known as galactolipids. SQDG has sulfoquinovose as the sugar group and is thus known as sulfolipid. All these glycosylglycerides are synthesized within the chloroplast using diacylglycerol (DAG) as the substrate. In plants, DAG and DAG-derived glycosylglycerides are classified as either prokaryotic or eukaryotic. The prokaryotic pathway uses fatty acids synthesized de novo in plastids. Because of the substrate specificity of plastid acyltransferases, the DAG pool made from the prokaryotic pathway has 16-carbon fatty acids at the sn-2 position of glycerol backbone, and 18-carbon at the sn-1 position. The C18/C16 structure is similar to that of cyanobacteria glycerolipids and is called prokaryotic. In the eukaryotic pathway, fatty acids synthesized in plastids are exported to cytosol, and are used in endoplasmic reticulum for the synthesis of DAG. Because of the substrate specificity of ER isozyme acyltransferases, the DAG pool is highly enriched with 18-carbon fatty acids at sn-1 and sn-2 positions. The C18/C18 structure is only found in eukaryotic lipids, and is thus called eukaryotic. About this pathway In Arabidopsis, MGD1 and DGD1 are responsible for the bulk of MGDG and DGDG biosynthesis, respectively. MGD2, MGD3 and DGD2 are of conditional importance in glycolipid biosynthesis when the plants are under phosphate deprivation. In addition to MGDG and DGDG, under certain circumstances, plants can synthesize higher galactosylated forms of galactoglycerolipids by a galactolipid:galactolipid galactosyltransferase (GGGT). The GGGT activity is not detectable in plants under normal growth conditions. Since GGGT activity also generates a DAG molecule, by providing DAG, it is postulated to be involved in remodeling of MGDG or triacylglycerol biosynthesis in extreme conditions.

Reaction steps:
1. UDP-α-D-galactose + a 1,2-diacyl-sn-glycerol => a 1,2-diacyl-3-O-(β-D-galactopyranosyl)-sn-glycerol + UDP + H+ (EC 2.4.1.46; 2.4.1.46-RXN)
   enzyme: monogalactosyldiacylglycerol synthase, encoded by Ca_09602, Ca_10707
2. 2 1,2-diacyl-3-O-(β-D-galactopyranosyl)-sn-glycerol => a 1,2-diacyl-sn-glycerol + a 1,2-diacyl-3-O-[β-D-galactosyl-(1→6)-β-D-galactosyl]-sn-glycerol (EC 2.4.1.184; RXN-1226)
   no enzyme is linked to this step in the database
3. a 1,2-diacyl-3-O-(β-D-galactopyranosyl)-sn-glycerol + a 1,2-diacyl-3-O-[β-D-galactosyl-(1→6)-β-D-galactosyl]-sn-glycerol => a trigalactosyldiacylglycerol + a 1,2-diacyl-sn-glycerol (EC 2.4.1.184; RXN-9721)
   no enzyme is linked to this step in the database
4. a 1,2-diacyl-3-O-(β-D-galactopyranosyl)-sn-glycerol + a trigalactosyldiacylglycerol => a tetragalactosyldiacylglycerol + a 1,2-diacyl-sn-glycerol (EC 2.4.1.184; RXN-16635)
   no enzyme is linked to this step in the database
5. UDP-α-D-galactose + a 1,2-diacyl-3-O-(β-D-galactopyranosyl)-sn-glycerol => an α,β-digalactosyldiacylglycerol + UDP + H+ (EC 2.4.1.241; RXN-1225)
   enzyme: digalactosyldiacylglycerol synthase, encoded by Ca_06486, Ca_07904, Ca_11277
   follows step 1

Genes (5): Ca_09602, Ca_10707, Ca_06486, Ca_07904, Ca_11277
